One subsystem of EMBL GEMs Desulfuromonas thiophila DSM 8987, a genome-scale metabolic model of Desulfuromonas thiophila DSM 8987: 31 reactions and 20 genes.
The model file names no subsystems; reactions are grouped by the subsystem or pathway that their identifiers have in BiGG, VMH, KEGG or MetaCyc, so a group may be only a fragment of its pathway.

- Calcium [cytosol] + Sodium [periplasm] <-> Sodium [cytosol] + Calcium [periplasm]. Calcium / sodium antiporter (1:1), encoded by WP_092080440.1.
- H+ [cytosol] + 2 Chloride [periplasm] -> 2 Chloride [cytosol] + H+ [periplasm]. Chloride transport out via proton antiport (2:1) (periplasm), encoded by WP_092080045.1.
- ATP [cytosol] + H2O [cytosol] + Magnesium [periplasm] -> ADP [cytosol] + H+ [cytosol] + Magnesium [cytosol] + Phosphate [cytosol]. Magnesium (Mg+2) ABC transporter (ubtake, periplasm) (EC 3.6.3.2), encoded by WP_092075239.1 or WP_092076843.1.
- ATP [cytosol] + H2O [cytosol] + Molybdate [periplasm] -> ADP [cytosol] + H+ [cytosol] + Molybdate [cytosol] + Phosphate [cytosol]. Molybdate transport via ABC system (periplasm) (EC 3.6.3.29), encoded by WP_092076760.1 and WP_092076762.1 and WP_092076764.1.
- Sodium [cytosol] + H+ [periplasm] -> H+ [cytosol] + Sodium [periplasm]. Sodium transport out via proton antiport (cytoplasm to periplasm), encoded by WP_092079656.1.
- Ammonium [periplasm] <-> Ammonium [cytosol]. Ammonia reversible transport (periplasm), encoded by WP_092078904.1 (can also be spontaneous).
- ATP [cytosol] + H2O [cytosol] + Nickel [cytosol] -> ADP [cytosol] + H+ [cytosol] + Phosphate [cytosol] + Nickel [periplasm]. Nickle (Ni+2) ABC transporter (periplasm) (EC 3.6.3.24), encoded by WP_092075254.1.
- Nickel [cytosol] + H+ [periplasm] -> H+ [cytosol] + Nickel [periplasm]. Nickle (Ni+2) transport out via proton antiport (periplasm), encoded by WP_092077090.1.
- H+ [periplasm] + Nitrite [periplasm] <-> H+ [cytosol] + Nitrite [cytosol]. Nitrite transport in via proton symport, reversible (periplasm), no gene assigned.
- ATP [cytosol] + H2O [cytosol] + Phosphate [periplasm] -> ADP [cytosol] + H+ [cytosol] + 2 Phosphate [cytosol]. Phosphate transport via ABC system (uptake, periplasm) (EC 3.6.3.27), encoded by WP_092075215.1 and WP_092075216.1 and WP_092075217.1 and WP_092075829.1.
- ATP [cytosol] + H2O [cytosol] + Salmochelin-S4-Fe-III [periplasm] -> ADP [cytosol] + H+ [cytosol] + Phosphate [cytosol] + Salmochelin-S4-Fe-III [cytosol]. Salmochelin S4 Fe III transport via ABC system periplasm, no gene assigned.
- Reduced riboflavin + 2 Salmochelin-S4-Fe-III -> 2 Fe2+ + 2 H+ + Riboflavin + 2 Salmochelin-S4 in the cytosol. Salmochelin S4 Fe III reduction Fe III unloading, no gene assigned.
- Fe2+ [cytosol] + H+ [periplasm] -> H+ [cytosol] + Fe2+ [periplasm]. Iron (Fe+2) transport out via proton antiport (periplasm), encoded by WP_092077090.1.
- Fe2+ [periplasm] -> Fe2+ [cytosol]. Iron (+2) transport in via permease (no H+), encoded by WP_092075863.1.
- H+ [periplasm] + Salmochelin-S4 [periplasm] -> H+ [cytosol] + Salmochelin-S4 [extracellular space]. Salmochelin S4 transport secretion periplasm, no gene assigned.
- H+ [periplasm] + Sulfate [periplasm] -> H+ [cytosol] + Sulfate [cytosol]. Sulfate transport in via proton symport (periplasm to cytoplasm), no gene assigned.
- ATP [cytosol] + Cadmium [cytosol] + H2O [cytosol] -> ADP [cytosol] + H+ [cytosol] + Phosphate [cytosol] + Cadmium [periplasm]. Cadmium (Cd+2) ABC transporter (periplasm) (EC 3.6.3.46), encoded by WP_092075254.1.
- Cadmium [periplasm] -> Cadmium [cytosol]. Cadmium (+2) transport in via permease (no H+), encoded by WP_092075863.1.
- Cadmium [cytosol] + H+ [periplasm] -> H+ [cytosol] + Cadmium [periplasm]. Cadmium (Cd+2) transport out via proton antiport (periplasm), encoded by WP_092077090.1.
- ATP [cytosol] + Co2+ [cytosol] + H2O [cytosol] -> ADP [cytosol] + H+ [cytosol] + Phosphate [cytosol] + Co2+ [periplasm]. Cobalt (Co+2) ABC transporter (periplasm), encoded by WP_092075254.1.
- Co2+ [periplasm] -> Co2+ [cytosol]. Cobalt transport in via permease (no H+), encoded by WP_092075863.1.
- Co2+ [cytosol] + H+ [periplasm] -> H+ [cytosol] + Co2+ [periplasm]. Cobalt (Co+2) transport out via proton antiport (periplasm), encoded by WP_092077090.1.
- ATP [cytosol] + Cu2+ [cytosol] + H2O [cytosol] -> ADP [cytosol] + H+ [cytosol] + Phosphate [cytosol] + Cu2+ [periplasm]. Copper (Cu+2) ABC transporter (periplasm) (EC 3.6.3.4), encoded by WP_092075254.1 or WP_092078082.1.
- Cu2+ [periplasm] -> Cu2+ [cytosol]. Copper transport in via permease (no H+), encoded by WP_092075863.1.
- H+ [periplasm] + Potassium [periplasm] -> H+ [cytosol] + Potassium [cytosol]. Potassium transport in via proton symport (periplasm), encoded by WP_092076505.1 or (WP_092076504.1 and WP_092076505.1).
- Potassium [cytosol] + H+ [periplasm] -> H+ [cytosol] + Potassium [periplasm]. Potassium transport out via proton antiport (periplasm), encoded by WP_092077450.1 or WP_092079656.1.
- Mn2+ [cytosol] + H+ [periplasm] -> H+ [cytosol] + Mn2+ [periplasm]. Manganese (Mn+2) transport out via proton antiport (periplasm), encoded by WP_092077090.1.
- Mn2+ [periplasm] -> Mn2+ [cytosol]. Manganese transport in via permease (no H+), encoded by WP_092075863.1.
- ATP [cytosol] + H2O [cytosol] + Zinc [cytosol] -> ADP [cytosol] + H+ [cytosol] + Phosphate [cytosol] + Zinc [periplasm]. Zinc (Zn+2) ABC transporter, efflux (periplasm) (EC 3.6.3.5), encoded by WP_092075254.1.
- Zinc [periplasm] -> Zinc [cytosol]. Zinc transport in via permease (no H+), encoded by WP_092075863.1.
- Zinc [cytosol] + H+ [periplasm] -> H+ [cytosol] + Zinc [periplasm]. Zinc (Zn+2) transport out via proton antiport (periplasm), encoded by WP_092077090.1.

Subsystem: Inorganic Ion Transport and Metabolism